fwgem Scytosiphon promiscuus MALE, a genome-scale metabolic model of Scytosiphon promiscuus: subsystems with one or two reactions (part 8 of 10)

pinolenate and coniferonate biosynthesis
- a [glycerolipid]-α-linolenate + 2 a ferrocytochrome b5 + dioxygen + 2 H+ → a [glycerolipid]-coniferonate + 2 a ferricytochrome b5 + 2 H2O in the cytosol. RXN-13857, encoded by S_promiscuus_M_contig37_11424_1.
- a [glycerolipid]-linoleate + 2 a ferrocytochrome b5 + dioxygen + 2 H+ → a [glycerolipid]-pinolenate + 2 a ferricytochrome b5 + 2 H2O in the cytosol. RXN-13858, encoded by S_promiscuus_M_contig37_11424_1.

7-dehydroporiferasterol biosynthesis
- 22-dihydrochondrillasterol + dioxygen + 2 a ferrocytochrome b5 + 2 H+ → 2 H2O + 2 a ferricytochrome b5 + porifersta-5,7-dienol in the cytosol. RXN-13892, encoded by (S_promiscuus_M_contig2_4810_1) or (S_promiscuus_M_contig10_1211_1).

L-phenylalanine degradation V
- L-phenylalanine + an N10-formyltetrahydrofolate + dioxygen → 4a-hydroxy-N10-formyltetrahydrofolate + L-tyrosine in the cytosol. phenylalanine 4-monooxygenase, encoded by S_promiscuus_M_contig54_15487_1.
- 4a-hydroxy-N10-formyltetrahydrofolate → an N10-formyl-7,8-dihydrofolate + H2O in the cytosol. RXN-13908, encoded by (S_promiscuus_M_contig54_15487_1) or (S_promiscuus_M_contig5_14878_1).

tunicamycin biosynthesis
- UMP + H2O → uridine + phosphate in the cytosol. Uridine 5'-monophosphate phosphohydrolase, encoded by (S_promiscuus_M_contig20_5703_1) or (S_promiscuus_M_contig5_14497_1) or (S_promiscuus_M_contig23_6776_1) or (S_promiscuus_M_contig11_1736_1) or (S_promiscuus_M_contig2_5062_1) or (S_promiscuus_M_contig51_15154_1).

indole-3-acetate biosynthesis V (bacteria and fungi)
- (indol-3-yl)acetonitrile + 2 H2O → (indol-3-yl)acetate + ammonium in the cytosol. 3-Indoleacetonitrile aminohydrolase, encoded by (S_promiscuus_M_contig36_11273_1) or (S_promiscuus_M_contig16_3429_1).

indole glucosinolate activation (herbivore attack)
- (indol-3-yl)acetonitrile + 2 H2O → (indol-3-yl)acetate + ammonium in the cytosol. 3-Indoleacetonitrile aminohydrolase, encoded by (S_promiscuus_M_contig36_11273_1) or (S_promiscuus_M_contig16_3429_1).

ethylene biosynthesis II (microbes)
- H+ + H2O + (S)-1-pyrroline-5-carboxylate ⇌ L-glutamate-5-semialdehyde in the cytosol. L-glutamate 5-semialdehyde dehydratase (spontaneous), no gene assigned.
- L-glutamate-5-semialdehyde + H2O + NAD+ → L-glutamate + NADH + 2 H+ in the cytosol. L-Glutamate 5-semialdehyde:NAD+ oxidoreductase, encoded by (S_promiscuus_M_contig8_18272_1) or (S_promiscuus_M_contig18_4280_1).

L-proline degradation I
- H+ + H2O + (S)-1-pyrroline-5-carboxylate ⇌ L-glutamate-5-semialdehyde in the cytosol. L-glutamate 5-semialdehyde dehydratase (spontaneous), no gene assigned.
- L-glutamate-5-semialdehyde + H2O + NAD+ → L-glutamate + NADH + 2 H+ in the cytosol. L-Glutamate 5-semialdehyde:NAD+ oxidoreductase, encoded by (S_promiscuus_M_contig8_18272_1) or (S_promiscuus_M_contig18_4280_1).

ginkgotoxin biosynthesis
- pyridoxine 5'-phosphate + H2O → pyridoxine + phosphate in the cytosol. pyridoxine-5'-phosphate phosphohydrolase, encoded by S_promiscuus_M_contig29_8458_1.

tetrahydropteridine recycling
- a 4a-hydroxytetrahydropteridine → a 6,7-dihydropteridine + H2O in the cytosol. L-Phenylalanine,tetrahydrobiopterin:oxygen oxidoreductase, encoded by (S_promiscuus_M_contig54_15487_1) or (S_promiscuus_M_contig5_14878_1).

ubiquinol-6 biosynthesis from 4-aminobenzoate (yeast)
- all-trans-hexaprenyl diphosphate + 4-aminobenzoate → 3-all trans-hexaprenyl-4-aminobenzoate + diphosphate in the cytosol. p-aminobenzoate:hexaprenyldiphosphate heaxaprenyltransferase, encoded by (S_promiscuus_M_contig19_4616_1) or (S_promiscuus_M_contig4_12025_1) or (S_promiscuus_M_contig4_12024_1).
- 2-all trans-hexaprenyl-6-methoxyhydroquinone + S-adenosyl-L-methionine → H+ + 2-all-trans-hexaprenyl-6-methoxy-3-methyl-1,4-benzoquinol + S-adenosyl-L-homocysteine in the cytosol. RXN3O-54, encoded by S_promiscuus_M_contig29_8401_1.

5'-deoxyadenosine degradation I
- 5'-deoxyadenosine + phosphate → 5-deoxy-α-D-ribose 1-phosphate + adenine in the cytosol. RXN-14304, encoded by S_promiscuus_M_contig2_5200_1.
- 5-deoxy-α-D-ribose 1-phosphate ⇌ 5-deoxy-D-ribulose 1-phosphate in the cytosol. RXN-21315, encoded by (S_promiscuus_M_contig32_10251_1) or (S_promiscuus_M_contig23_6876_1).

[2Fe-2S] iron-sulfur cluster biosynthesis
- L-cysteine + a [cysteine desulfurase]-S-sulfanyl-[disordered-form scaffold protein] complex → L-alanine + an S-sulfanyl-[cysteine desulfurase]-S-sulfanyl-[disordered-form scaffold protein] complex in the cytosol. RXN-14385, encoded by (S_promiscuus_M_contig37_11386_1) or (S_promiscuus_M_contig19_4346_1) or (S_promiscuus_M_contig19_4581_1).
- L-cysteine + an [L-cysteine desulfurase] → L-alanine + an S-sulfanyl-[L-cysteine desulfurase] in the cytosol. IscS, encoded by (S_promiscuus_M_contig19_4346_1) or (S_promiscuus_M_contig37_11386_1) or (S_promiscuus_M_contig19_4581_1).

7-(3-amino-3-carboxypropyl)-wyosine biosynthesis
- S-adenosyl-L-methionine + guanine37 in tRNAPhe → an N1-methylguanine37 in tRNAPhe + S-adenosyl-L-homocysteine + H+ in the cytosol. RXN-14517, encoded by S_promiscuus_M_contig55_15619_1.

methylwyosine biosynthesis
- S-adenosyl-L-methionine + guanine37 in tRNAPhe → an N1-methylguanine37 in tRNAPhe + S-adenosyl-L-homocysteine + H+ in the cytosol. RXN-14517, encoded by S_promiscuus_M_contig55_15619_1.

wybutosine biosynthesis
- S-adenosyl-L-methionine + 7-[(3S)-(3-amino-3-carboxypropyl)]-wyosine37 in tRNAPhe → 7-[(3S)-4-methoxy-(3-amino-3-carboxypropyl)]-wyosine37 in tRNAPhe + S-adenosyl-L-homocysteine in the cytosol. RXN-14528, encoded by S_promiscuus_M_contig38_11511_1.
- S-adenosyl-L-methionine + 7-[(3S)-4-methoxy-(3-amino-3-carboxypropyl)]-wyosine37 in tRNAPhe + CO2 → wybutosine37 in tRNAPhe + S-adenosyl-L-homocysteine + 2 H+ in the cytosol. RXN-14520, encoded by S_promiscuus_M_contig38_11511_1.

Escherichia coli serotype O:86 O antigen biosynthesis
- UDP-α-D-galactose + α-D-GalNAc-(1→3)-α-D-GalNAc-PP-Und → β-D-Gal-(1→3)-α-D-GalNAc-(1→3)-α-D-GalNAc-PP-Und + UDP + H+ in the cytosol. RXN-14561, encoded by (S_promiscuus_M_contig9_18859_1) or (S_promiscuus_M_contig4_12044_1) or (S_promiscuus_M_contig9_18857_1) or (S_promiscuus_M_contig9_18859_1 and S_promiscuus_M_contig9_18858_1 and S_promiscuus_M_contig9_18857_1).

Escherichia coli serotype O:127 O antigen biosynthesis
- UDP-α-D-galactose + α-D-GalNAc-(1→3)-α-D-GalNAc-PP-Und → β-D-Gal-(1→3)-α-D-GalNAc-(1→3)-α-D-GalNAc-PP-Und + UDP + H+ in the cytosol. RXN-14561, encoded by (S_promiscuus_M_contig9_18859_1) or (S_promiscuus_M_contig4_12044_1) or (S_promiscuus_M_contig9_18857_1) or (S_promiscuus_M_contig9_18859_1 and S_promiscuus_M_contig9_18858_1 and S_promiscuus_M_contig9_18857_1).

N6-L-threonylcarbamoyladenosine37-modified tRNA biosynthesis
- L-threonine + hydrogencarbonate + ATP ⇌ (L-threonylcarbamoyl)adenylate + H2O + diphosphate in the cytosol. ATP:L-threonyl,bicarbonate adenylyltransferase, encoded by S_promiscuus_M_contig22_6433_1.
- (L-threonylcarbamoyl)adenylate + an adenine37 in tRNA → an N6-L-threonylcarbamoyladenine37 in tRNA + AMP + H+ in the cytosol. RXN-14570, encoded by (S_promiscuus_M_contig7_17582_1) or (S_promiscuus_M_contig8_18294_1).

beta-D-glucuronide and D-glucuronate degradation
- D-glucopyranuronate ⇌ aldehydo-D-glucuronate in the cytosol. RXN-14693, no gene assigned.

L-ascorbate biosynthesis IV (animals, D-glucuronate pathway)
- D-glucopyranuronate ⇌ aldehydo-D-glucuronate in the cytosol. RXN-14693, no gene assigned.
- H2O + L-gulono-1,4-lactone ⇌ H+ + L-gulonate in the cytosol. L-Gulono-1,4-lactone lactonohydrolase, encoded by (S_promiscuus_M_contig45_13736_1) or (S_promiscuus_M_contig28_8349_1) or (S_promiscuus_M_contig1_715_1) or (S_promiscuus_M_contig26_7700_1).

oleate beta-oxidation (reductase-dependent, yeast)
- (3E,5Z)-tetradeca-3,5-dienoyl-CoA ⇌ (2E,4E)-tetradeca-2,4-dienoyl-CoA in the cytosol. delta(3,5)-delta(2,4)-dienoyl-CoA isomerase, encoded by (S_promiscuus_M_contig3_8731_1) or (S_promiscuus_M_contig13_2190_1).

UDP-alpha-D-galacturonate biosynthesis II (from D-galacturonate)
- D-galactopyranuronate ⇌ aldehydo-D-galacturonate in the cytosol. RXN-14753, no gene assigned.

D-galacturonate degradation IV
- D-galactopyranuronate ⇌ aldehydo-D-galacturonate in the cytosol. RXN-14753, no gene assigned.

L-ascorbate biosynthesis V (euglena, D-galacturonate pathway)
- D-galactopyranuronate ⇌ aldehydo-D-galacturonate in the cytosol. RXN-14753, no gene assigned.
- UDP-α-D-glucuronate ⇌ UDP-α-D-galacturonate in the cytosol. UDPglucuronate 4-epimerase, encoded by S_promiscuus_M_contig7_17482_1 and S_promiscuus_M_contig7_17483_1.

lincomycin A biosynthesis
- keto-D-fructose 6-phosphate ⇌ β-D-fructofuranose 6-phosphate in the cytosol. RXN-14812, no gene assigned.

L-lysine degradation V
- (R)-2-hydroxyglutarate + an oxidized electron carrier → 2-oxoglutarate + a reduced two electron carrier in the cytosol. (R)-2-hydroxyglutarate dehydrogenase, encoded by (S_promiscuus_M_contig14_2729_1) or (S_promiscuus_M_contig9_19024_1).

butanol and isobutanol biosynthesis (engineered)
- 3-ethylmalate + NAD+ → 2-oxovalerate + CO2 + NADH in the cytosol. RXN-14986, encoded by S_promiscuus_M_contig33_10568_1.

phospholipid remodeling (phosphatidate, yeast)
- oleoyl-CoA + 1-oleoyl-sn-glycerol 3-phosphate → bisoleoyl phosphatidate + coenzyme A in the cytosol. RXN-15043, encoded by (S_promiscuus_M_contig3_9217_1) or (S_promiscuus_M_contig25_7236_1) or (S_promiscuus_M_contig13_2385_1) or (S_promiscuus_M_contig19_4394_1) or (S_promiscuus_M_contig26_7736_1) or (S_promiscuus_M_contig8_17866_1) or (S_promiscuus_M_contig6_15977_1) or (S_promiscuus_M_contig21_6018_1) or (S_promiscuus_M_contig5_14544_1) or (S_promiscuus_M_contig17_3986_1) or (S_promiscuus_M_contig43_13439_1) or (S_promiscuus_M_contig14_2805_1) or (S_promiscuus_M_contig19_4383_1) or (S_promiscuus_M_contig6_16383_1) or (S_promiscuus_M_contig16_3499_1).
- bisoleoyl phosphatidate + H2O → 1-oleoyl-sn-glycerol 3-phosphate + oleate + H+ in the cytosol. phospholipase A2, encoded by (S_promiscuus_M_contig8_18205_1) or (S_promiscuus_M_contig1_632_1) or (S_promiscuus_M_contig19_4394_1) or (S_promiscuus_M_contig9_18658_1) or (S_promiscuus_M_contig43_13439_1) or (S_promiscuus_M_contig5_14819_1) or (S_promiscuus_M_contig10_1146_1) or (S_promiscuus_M_contig5_14753_1).

bombykol biosynthesis
- palmitoyl-CoA + 2 a ferrocytochrome b5 + dioxygen + 2 H+ → (11Z)-hexadecenoyl-CoA + 2 a ferricytochrome b5 + 2 H2O in the cytosol. palmitoyl-CoA Z11-desaturase, encoded by S_promiscuus_M_contig37_11424_1.

hypoglycin biosynthesis
- (2Z)-2-aminobut-2-enoate → 2-iminobutanoate in the cytosol. RXN-15121, no gene assigned.
- H2O + H+ + 2-iminobutanoate → 2-oxobutanoate + ammonium in the cytosol. RXN-15123, encoded by S_promiscuus_M_contig41_12975_1.

L-threonine degradation I
- (2Z)-2-aminobut-2-enoate → 2-iminobutanoate in the cytosol. RXN-15121, no gene assigned.
- H2O + H+ + 2-iminobutanoate → 2-oxobutanoate + ammonium in the cytosol. RXN-15123, encoded by S_promiscuus_M_contig41_12975_1.

L-methionine degradation II
- (2Z)-2-aminobut-2-enoate → 2-iminobutanoate in the cytosol. RXN-15121, no gene assigned.
- H2O + H+ + 2-iminobutanoate → 2-oxobutanoate + ammonium in the cytosol. RXN-15123, encoded by S_promiscuus_M_contig41_12975_1.

L-serine degradation
- 2-aminoprop-2-enoate → 2-iminopropanoate in the cytosol. RXN-15124, no gene assigned.
- 2-iminopropanoate + H2O → pyruvate + ammonium in the cytosol. RXN-15127, encoded by S_promiscuus_M_contig41_12975_1.

felinine and 3-methyl-3-sulfanylbutan-1-ol biosynthesis
- 2-aminoprop-2-enoate → 2-iminopropanoate in the cytosol. RXN-15124, no gene assigned.
- 2-iminopropanoate + H2O → pyruvate + ammonium in the cytosol. RXN-15127, encoded by S_promiscuus_M_contig41_12975_1.

L-tryptophan degradation II (via pyruvate)
- 2-aminoprop-2-enoate → 2-iminopropanoate in the cytosol. RXN-15124, no gene assigned.
- 2-iminopropanoate + H2O → pyruvate + ammonium in the cytosol. RXN-15127, encoded by S_promiscuus_M_contig41_12975_1.

D-serine degradation
- 2-aminoprop-2-enoate → 2-iminopropanoate in the cytosol. RXN-15124, no gene assigned.
- 2-iminopropanoate + H2O → pyruvate + ammonium in the cytosol. RXN-15127, encoded by S_promiscuus_M_contig41_12975_1.

L-cysteine degradation II
- 2-aminoprop-2-enoate → 2-iminopropanoate in the cytosol. RXN-15124, no gene assigned.
- 2-iminopropanoate + H2O → pyruvate + ammonium in the cytosol. RXN-15127, encoded by S_promiscuus_M_contig41_12975_1.

L-cysteine biosynthesis VI (reverse transsulfuration)
- L-cystathionine + H2O → L-cysteine + 2-oxobutanoate + ammonium in the cytosol. cystathionine gamma-lyase, encoded by (S_promiscuus_M_contig49_14167_1) or (S_promiscuus_M_contig32_10296_1) or (S_promiscuus_M_contig19_4346_1).
- L-serine + acetyl-CoA → O-acetyl-L-serine + coenzyme A in the cytosol. serine O-acetyltransferase, encoded by (S_promiscuus_M_contig36_11184_1) or (S_promiscuus_M_contig55_15601_1) or (S_promiscuus_M_contig39_11940_1) or (S_promiscuus_M_contig7_17305_1).

protein O-[N-acetyl]-glucosylation
- UDP-N-acetyl-α-D-glucosamine + a [protein]-(L-serine/L-threonine) → a [protein] N-acetyl-β-D-glucosaminy-(L-serine/L-threonine) + UDP + H+ in the cytosol. RXN-15205, encoded by (S_promiscuus_M_contig9_18940_1) or (S_promiscuus_M_contig24_7168_1) or (S_promiscuus_M_contig2_5250_1) or (S_promiscuus_M_contig2_5249_1) or (S_promiscuus_M_contig16_3730_1) or (S_promiscuus_M_contig2_5225_1 and S_promiscuus_M_contig2_5224_1) or (S_promiscuus_M_contig22_6335_1).

sphingolipid biosynthesis (mammals)
- a sphingosine ceramide + a phosphatidylcholine → an N-acyl-sphingosylphosphorylcholine + a 1,2-diacyl-sn-glycerol in the cytosol. ceramide:phosphatidylcholine cholinephosphotransferase, encoded by S_promiscuus_M_contig19_4452_1.
- an N-acyl-sphingosylphosphorylcholine + H2O → a sphingosine ceramide + phosphocholine + H+ in the cytosol. Sphingomyelin cholinephosphohydrolase, encoded by (S_promiscuus_M_contig3_8713_1) or (S_promiscuus_M_contig60_16670_1).

sphingomyelin metabolism
- a sphingosine ceramide + a phosphatidylcholine → an N-acyl-sphingosylphosphorylcholine + a 1,2-diacyl-sn-glycerol in the cytosol. ceramide:phosphatidylcholine cholinephosphotransferase, encoded by S_promiscuus_M_contig19_4452_1.
- an N-acyl-sphingosylphosphorylcholine + H2O → a sphingosine ceramide + phosphocholine + H+ in the cytosol. Sphingomyelin cholinephosphohydrolase, encoded by (S_promiscuus_M_contig3_8713_1) or (S_promiscuus_M_contig60_16670_1).

gliotoxin biosynthesis
- 3-benzyl-3,6 -bis(cysteinylglycine)- 6-(hydroxymethyl)-diketopiperazine + 2 H2O → 3-benzyl-3,6 -bis(cysteinyl)- 6-(hydroxymethyl)-diketopiperazine + 2 glycine in the cytosol. RXN-15682, encoded by S_promiscuus_M_contig46_13844_1 and S_promiscuus_M_contig46_13845_1.
- 3-benzyl-3,6 -dithio-6-(hydroxymethyl)-diketopiperazine + dioxygen → 3-benzyl-3,6 -disulfide-6-(hydroxymethyl)-diketopiperazine + hydrogen peroxide in the cytosol. FAD-dependent 3-benzyl-3,6 -dithio-6-(hydroxymethyl)-diketopiperazine dithiol oxidase, encoded by (S_promiscuus_M_contig21_6056_1) or (S_promiscuus_M_contig31_10014_1) or (S_promiscuus_M_contig14_2914_1) or (S_promiscuus_M_contig7_17586_1) or (S_promiscuus_M_contig29_8394_1) or (S_promiscuus_M_contig4_11987_1) or (S_promiscuus_M_contig30_9630_1) or (S_promiscuus_M_contig31_10019_1) or (S_promiscuus_M_contig31_10015_1).

nitrate reduction IX (dissimilatory)
- a menaquinone + sn-glycerol 3-phosphate → a menaquinol + glycerone phosphate in the cytosol. RXN-15740, encoded by (S_promiscuus_M_contig21_6176_1) or (S_promiscuus_M_contig9_18843_1) or (S_promiscuus_M_contig20_5937_1) or (S_promiscuus_M_contig21_6168_1).

glycerol-3-phosphate to hydrogen peroxide electron transport
- a menaquinone + sn-glycerol 3-phosphate → a menaquinol + glycerone phosphate in the cytosol. RXN-15740, encoded by (S_promiscuus_M_contig21_6176_1) or (S_promiscuus_M_contig9_18843_1) or (S_promiscuus_M_contig20_5937_1) or (S_promiscuus_M_contig21_6168_1).

nitrate reduction I (denitrification)
- nitrite + a reduced cytochrome c551 + 2 H+ ⇌ an oxidized cytochrome c551 + nitric oxide + H2O in the extracellular. nitrite reductase (NO-forming), encoded by (S_promiscuus_M_contig23_6646_1) or (S_promiscuus_M_contig2_4716_1) or (S_promiscuus_M_contig2_4714_1) or (S_promiscuus_M_contig23_6761_1 and S_promiscuus_M_contig8_18235_1).

starch degradation I
- a linear malto-oligosaccharide + H2O → β-maltose in the cytosol. RXN-15909, encoded by (S_promiscuus_M_contig14_2748_1) or (S_promiscuus_M_contig3_8961_1).

sulfur oxidation I (aerobic)
- S-sulfinatoglutathione + H2O → glutathione + sulfite + H+ in the cytosol. RXN-16574, no gene assigned.

sulfide oxidation III (to sulfite)
- S-sulfinatoglutathione + H2O → glutathione + sulfite + H+ in the cytosol. RXN-16574, no gene assigned.

protein N-glycosylation (Haloferax volcanii)
- ω-saturated C55 dolichol phosphate + GDP-α-D-mannose → β-D-mannosyl-(C55 ω-saturated dolichyl phosphate) + GDP in the cytosol. RXN-16602, encoded by (S_promiscuus_M_contig4_12287_1) or (S_promiscuus_M_contig2_5264_1).

L-cysteine biosynthesis II (tRNA-dependent)
- an L-cysteinyl-[tRNACys] + H2O → L-cysteine + a tRNACys + H+ in the cytosol. RXN-16637, encoded by (S_promiscuus_M_contig26_7683_1) or (S_promiscuus_M_contig45_13670_1) or (S_promiscuus_M_contig3_9470_1) or (S_promiscuus_M_contig16_3551_1).

tRNA-uridine 2-thiolation (mammalian mitochondria)
- a [3-mercaptopyruvate sulfurtransferase]-S-sulfanyl-L-cysteine + a 5-taurinomethyluridine in tRNA + ATP + a reduced two electron carrier → a 5-taurinomethyl-2-thiouridine in tRNA + a [3-mercaptopyruvate sulfurtransferase]-L-cysteine + AMP + diphosphate + an oxidized electron carrier + H+ in the cytosol. RXN-16821, encoded by (S_promiscuus_M_contig14_2805_1) or (S_promiscuus_M_contig7_17087_1).

2,5-xylenol and 3,5-xylenol degradation
- 3-hydroxy-4-methyl-benzoate + dioxygen + NADH + H+ → 4-methylgentisate + H2O + NAD+ in the cytosol. RXN-16949, encoded by S_promiscuus_M_contig2_5553_1.
- 3-hydroxy-5-methyl-benzoate + dioxygen + NADH + H+ → 3-methylgentisate + H2O + NAD+ in the cytosol. RXN-16950, encoded by S_promiscuus_M_contig2_5553_1.

geraniol biosynthesis (cytosol)
- geranyl diphosphate + H2O → geranyl monophosphate + phosphate + H+ in the cytosol. RXN-17104, encoded by S_promiscuus_M_contig20_5736_1.

chlorophyll a degradation I
- epoxypheophorbide a + H2O → red chlorophyll catabolite in the cytosol. RXN-17253, no gene assigned.

chlorophyll a degradation II
- epoxypheophorbide a + H2O → red chlorophyll catabolite in the cytosol. RXN-17253, no gene assigned.

heme degradation II
- protoheme + 3 dioxygen + 6 a reduced ferredoxin [iron-sulfur] cluster + 8 H+ → (Z,Z)-biliverdin-IX α + Fe2+ + carbon monoxide + 6 an oxidized ferredoxin [iron-sulfur] cluster + 3 H2O in the cytosol. RXN-17523, encoded by S_promiscuus_M_contig6_16276_1.

phycoerythrobilin biosynthesis II
- protoheme + 3 dioxygen + 6 a reduced ferredoxin [iron-sulfur] cluster + 8 H+ → (Z,Z)-biliverdin-IX α + Fe2+ + carbon monoxide + 6 an oxidized ferredoxin [iron-sulfur] cluster + 3 H2O in the cytosol. RXN-17523, encoded by S_promiscuus_M_contig6_16276_1.

phycoviolobilin biosynthesis
- protoheme + 3 dioxygen + 6 a reduced ferredoxin [iron-sulfur] cluster + 8 H+ → (Z,Z)-biliverdin-IX α + Fe2+ + carbon monoxide + 6 an oxidized ferredoxin [iron-sulfur] cluster + 3 H2O in the cytosol. RXN-17523, encoded by S_promiscuus_M_contig6_16276_1.

phycocyanobilin biosynthesis
- protoheme + 3 dioxygen + 6 a reduced ferredoxin [iron-sulfur] cluster + 8 H+ → (Z,Z)-biliverdin-IX α + Fe2+ + carbon monoxide + 6 an oxidized ferredoxin [iron-sulfur] cluster + 3 H2O in the cytosol. RXN-17523, encoded by S_promiscuus_M_contig6_16276_1.

acetone degradation I (to methylglyoxal)
- 1,1-dihydroxypropan-2-one → methylglyoxal + H2O in the cytosol. RXN-17626, no gene assigned.

pentachlorophenol degradation
- 2,6-dichloro-3-(glutathion-S-yl)-hydroquinone + glutathione → H+ + 2,6-dichlorohydroquinone + glutathione disulfide in the cytosol. RXN-18403, encoded by (S_promiscuus_M_contig44_13461_1) or (S_promiscuus_M_contig2_5273_1).
- 2,3,5-trichloro-6-(glutathion-S-yl)-hydroquinone + glutathione → 2,3,6-trichlorohydroquinone + glutathione disulfide + H+ in the cytosol. RXN-18406, encoded by (S_promiscuus_M_contig44_13461_1) or (S_promiscuus_M_contig2_5273_1).

lupulone and humulone biosynthesis
- ATP + 3-methylbutanoate + coenzyme A → diphosphate + AMP + 3-methylbutanoyl-CoA in the cytosol. RXN-18446, encoded by S_promiscuus_M_contig19_4671_1.

colupulone and cohumulone biosynthesis
- ATP + isobutanoate + coenzyme A → diphosphate + AMP + isobutanoyl-CoA in the cytosol. RXN-18447, encoded by S_promiscuus_M_contig19_4671_1.

adlupulone and adhumulone biosynthesis
- ATP + 2-methylbutanoate + coenzyme A → diphosphate + AMP + (2S)-2-methylbutanoyl-CoA in the cytosol. RXN-18448, encoded by S_promiscuus_M_contig19_4671_1.

nitrate reduction X (dissimilatory, periplasmic)
- a ubiquinol [cytosol] + 2 an oxidized [NapC protein] [extracellular] → a ubiquinone [cytosol] + 2 H+ [extracellular] + 2 a reduced [NapC protein] [extracellular]. ubiquinol-cytochrome-c reductase, encoded by (S_promiscuus_M_contig28_8299_1) or (S_promiscuus_M_contig3_9322_1) or (S_promiscuus_M_contig26_7628_1) or (S_promiscuus_M_contig19_4516_1) or (S_promiscuus_M_contig98_19206_1) or (S_promiscuus_M_contig22_6347_1) or (S_promiscuus_M_contig71_17627_1).
- a ubiquinone + sn-glycerol 3-phosphate → a ubiquinol + glycerone phosphate in the cytosol. sn-glycerol 3-phosphate:ubiquinone oxidoreductase, encoded by (S_promiscuus_M_contig9_18843_1) or (S_promiscuus_M_contig20_5937_1) or (S_promiscuus_M_contig21_6168_1) or (S_promiscuus_M_contig21_6176_1).

formate to nitrite electron transfer
- a menaquinol [cytosol] + 2 an oxidized [NrfB protein] [extracellular] → a menaquinone [cytosol] + 2 a reduced [NrfB protein] [extracellular] + 2 H+ [extracellular]. ubiquinol-cytochrome-c reductase, encoded by (S_promiscuus_M_contig28_8299_1) or (S_promiscuus_M_contig3_9322_1) or (S_promiscuus_M_contig26_7628_1) or (S_promiscuus_M_contig19_4516_1) or (S_promiscuus_M_contig98_19206_1) or (S_promiscuus_M_contig22_6347_1) or (S_promiscuus_M_contig71_17627_1).

protein SAMPylation and SAMP-mediated thiolation
- cyclic pyranopterin phosphate + 2 a thiocarboxylated [SAMP] C-terminal glycine + H2O → 2 a [SAMP] C-terminal glycine + molybdopterin + 4 H+ in the cytosol. RXN-18694, encoded by (S_promiscuus_M_contig8_18097_1) or (S_promiscuus_M_contig10_992_1).

protein NEDDylation
- an [E2 NEDD8-conjugating enzyme]-S-[NEDD8-protein]-yl-L-cysteine + a [cullin]-L-lysine → an [E2 NEDD8-conjugating enzyme]-L-cysteine + a [cullin]-N6-[NEDD8-protein]-yl-L-lysine + H+ in the cytosol. RXN-18740, encoded by (S_promiscuus_M_contig29_8605_1) or (S_promiscuus_M_contig16_3422_1) or (S_promiscuus_M_contig2_5234_1).
- an [E1 NEDD8-activating enzyme]-L-cysteine + a [NEDD8] C-terminal glycine + ATP → an [E1 NEDD8-activating enzyme]-S-[NEDD8 protein]-yl-L-cysteine + AMP + diphosphate in the cytosol. NEDD8 activating enzyme, encoded by S_promiscuus_M_contig3_8875_1.

firefly bioluminescence
- 2 hydroquinone + dioxygen → 2 1,4-benzoquinone + 2 H2O in the cytosol. Hydroquinone:oxygen oxidoreductase, encoded by (S_promiscuus_M_contig42_13195_1) or (S_promiscuus_M_contig55_15558_1).

adenosylcobalamin salvage from cobalamin
- 2 cob(II)alamin-[corrinoid adenosyltranferase] + a [reduced flavoprotein] → 2 H+ + 2 cob(I)alamin-[corrinoid adenosyltranferase] + an [oxidized flavoprotein] in the cytosol. RXN-19334, no gene assigned.
- 2 cob(I)alamin + an [oxidized flavoprotein] + 2 H+ → 2 cob(II)alamin + a [reduced flavoprotein] in the cytosol. RXN-19341, no gene assigned.

adenosylcobinamideGDP salvage from cobinamide II
- a [reduced flavoprotein] + 2 [corrinoid adenosyltranferase]-cob(II)inamide → an [oxidized flavoprotein] + 2 H+ + 2 [corrinoid adenosyltranferase]-cob(I)inamide in the cytosol. RXN-19338, no gene assigned.

adenosylcobinamide-GDP salvage from cobinamide I
- a [reduced flavoprotein] + 2 [corrinoid adenosyltranferase]-cob(II)inamide → an [oxidized flavoprotein] + 2 H+ + 2 [corrinoid adenosyltranferase]-cob(I)inamide in the cytosol. RXN-19338, no gene assigned.

ricinoleate biosynthesis
- a 1-acyl,2-oleoyl-sn-glycerol + CDP-choline → a 1-acyl-2-oleoyl-sn-glycero-3-phosphocholine + CMP + H+ in the cytosol. diacylglycerol cholinephosphotransferase, encoded by (S_promiscuus_M_contig20_5791_1) or (S_promiscuus_M_contig4_12414_1).

petrobactin biosynthesis
- an apo-[aryl-carrier protein] + coenzyme A → adenosine 3',5'-bisphosphate + a holo-[aryl-carrier protein] + H+ in the cytosol. holo-[acyl-carrier-protein] synthase, encoded by S_promiscuus_M_contig3_9131_1.

S-(6-hydroxy-4-methylhexan-4-yl)-L-cysteinylglycine degradation
- S-(6-hydroxy-4-methylhexan-4-yl)-L-cysteine + H2O → 3-methyl-3-sulfanylhexan-1-ol + pyruvate + ammonium in the cytosol. RXN-19544, encoded by (S_promiscuus_M_contig1_392_1) or (S_promiscuus_M_contig49_14167_1) or (S_promiscuus_M_contig10_860_1) or (S_promiscuus_M_contig2_5083_1).

ophthalmate biosynthesis
- L-glutamate + (S)-2-aminobutanoate + ATP → γ-L-glutamyl-(S)-2-aminobutanoate + ADP + phosphate + H+ in the cytosol. RXN-20400, encoded by (S_promiscuus_M_contig6_16456_1) or (S_promiscuus_M_contig20_5771_1).
- γ-L-glutamyl-(S)-2-aminobutanoate + ATP + glycine → ophthalmate + ADP + phosphate + H+ in the cytosol. RXN-20401, encoded by S_promiscuus_M_contig28_8102_1.

bryostatin biosynthesis
- malonyl-CoA + a holo [BryU acyl-carrier protein] → coenzyme A + a malonyl-[BryU acyl-carrier protein] in the cytosol. RXN-20481, encoded by S_promiscuus_M_contig20_5946_1.
- malonyl-CoA + a holo [BryP acyl-carrier protein] → a malonyl-[BryP acyl-carrier protein] + coenzyme A in the cytosol. RXN-20482, encoded by S_promiscuus_M_contig20_5946_1.

pederin biosynthesis
- malonyl-CoA + a holo [PedD acyl-carrier protein] → coenzyme A + a malonyl-[PedD acyl-carrier protein] in the cytosol. RXN-20490, encoded by S_promiscuus_M_contig20_5946_1.
- malonyl-CoA + a holo [PedN acyl-carrier protein] → coenzyme A + a malonyl[PedN acyl-carrier protein] in the cytosol. RXN-20498, encoded by S_promiscuus_M_contig20_5946_1.

ceramide degradation by alpha-oxidation
- a (2'R)-2'-hydroxy-phytoceramide + H2O → a phytosphingosine + a (2R)-2-hydroxy even numbered straight chain 2,3,4-saturated fatty acid in the cytosol. RXN-20504, encoded by S_promiscuus_M_contig14_3054_1.

anandamide biosynthesis II
- a 1-arachidonoyl-2-acyl-sn-glycerol + CDP-choline → a 1-arachidonoyl-2-acyl-sn-glycero-3-phosphocholine + CMP + H+ in the cytosol. diacylglycerol cholinephosphotransferase, encoded by (S_promiscuus_M_contig4_12414_1) or (S_promiscuus_M_contig20_5791_1).
- an N-(arachidonoyl)ethanolamine plasmalogen + H2O → a 2-acyl-1-Z-alk-1-enyl-sn-glycerol 3-phosphoate + anandamide + H+ in the cytosol. RXN-20553, encoded by S_promiscuus_M_contig22_6344_1.

2-arachidonoylglycerol biosynthesis
- 2-arachidonoyl-sn-glycero-3-phospho-D-myo-inositol 4,5-bisphosphate + H2O → 2-arachidonoylglycerol + D-myo-inositol (1,4,5)-trisphosphate + H+ in the cytosol. RXN-20519, encoded by (S_promiscuus_M_contig36_11049_1) or (S_promiscuus_M_contig8_18426_1) or (S_promiscuus_M_contig13_2480_1) or (S_promiscuus_M_contig41_13092_1).
- a 1-acyl-2-arachidonoyl-sn-glycero-3-phospho-D-myo-inositol 4,5-bisphosphate + H2O → an 1-acyl-2-arachidonoyl-sn-glycerol + D-myo-inositol (1,4,5)-trisphosphate + H+ in the cytosol. RXN-20523, encoded by (S_promiscuus_M_contig36_11049_1) or (S_promiscuus_M_contig8_18426_1) or (S_promiscuus_M_contig13_2480_1) or (S_promiscuus_M_contig41_13092_1).

lipid IVA biosynthesis (P. putida)
- lipid A disaccharide (P. putida) + ATP → lipid IVA (P. putida) + ADP + H+ in the cytosol. RXN-20784, encoded by S_promiscuus_M_contig26_7744_1.

fructosyllysine and glucosyllysine metabolism
- L-lysine + keto-D-fructose → N6-(D-glucosyl)-L-lysine + H2O in the cytosol. RXN-20900, no gene assigned.

arsenite methylation (bacterial)
- arsenous acid + 3 glutathione → arsenic triglutathione + 3 H2O in the cytosol. RXN-21019, no gene assigned.

5'-deoxyadenosine degradation II
- ATP + 5-deoxy-D-ribose → ADP + 5-deoxy-α-D-ribose 1-phosphate + H+ in the cytosol. RXN-21317, encoded by S_promiscuus_M_contig32_10251_1.
- 5-deoxy-α-D-ribose 1-phosphate ⇌ 5-deoxy-D-ribulose 1-phosphate in the cytosol. RXN-21315, encoded by (S_promiscuus_M_contig32_10251_1) or (S_promiscuus_M_contig23_6876_1).

L-ascorbate degradation V
- dehydroascorbate + H2O → 2,3-didehydro-L-gulonate in the cytosol. L-Dehydroascorbate lactonohydrolase, no gene assigned.

bis(guanylyl molybdopterin) cofactor sulfurylation
- L-cysteine + a [bis(guanylyl molybdopterin) cofactor chaperone]-L-cysteine → L-alanine + a [bis(guanylyl molybdopterin) cofactor chaperone]-S-sulfanyl-L-cysteine in the cytosol. IscS, encoded by (S_promiscuus_M_contig19_4581_1) or (S_promiscuus_M_contig37_11386_1) or (S_promiscuus_M_contig19_4346_1).

valproate beta-oxidation
- valproyl-CoA + an oxidized electron-transfer flavoprotein + H+ → a reduced electron-transfer flavoprotein + (2E)-2-propylpent-2-enoyl-CoA in the cytosol. RXN-21765, encoded by S_promiscuus_M_contig23_6823_1.

mitochondrial L-carnitine shuttle
- an O-(long-chain-acyl)-L-carnitine + coenzyme A → a long-chain fatty acyl-CoA + L-carnitine in the cytosol. RXN-21778, encoded by (S_promiscuus_M_contig1_354_1) or (S_promiscuus_M_contig6_15961_1) or (S_promiscuus_M_contig9_18945_1).
- a long-chain fatty acyl-CoA + L-carnitine → an O-(long-chain-acyl)-L-carnitine + coenzyme A in the cytosol. RXN-9918, encoded by (S_promiscuus_M_contig1_354_1) or (S_promiscuus_M_contig6_15961_1) or (S_promiscuus_M_contig9_18945_1).

Salmonella enterica serotype O:13 O antigen biosynthesis
- UDP-α-D-galactose + α-D-GalNAc-(1→3)-α-D-GlcNAc-PP-Und → UDP + β-D-Gal-(1→3)-α-D-GalNAc-(1→3)-α-D-GlcNAc-PP-Und + H+ in the cytosol. RXN-21887, encoded by (S_promiscuus_M_contig4_12044_1) or (S_promiscuus_M_contig9_18859_1) or (S_promiscuus_M_contig9_18857_1) or (S_promiscuus_M_contig9_18859_1 and S_promiscuus_M_contig9_18858_1 and S_promiscuus_M_contig9_18857_1).

lipid IVA biosynthesis (P. gingivalis)
- lipid A disaccharide (P. gingivalis) + ATP → lipid IVA (P. gingivalis) + ADP + H+ in the cytosol. RXN-22238, encoded by S_promiscuus_M_contig26_7744_1.

lipid IVA biosynthesis (generic)
- ATP + a lipid A disaccharide → a lipid IVA + H+ + ADP in the cytosol. RXN-22485, encoded by S_promiscuus_M_contig26_7744_1.

dZTP biosynthesis
- 2-amino-2'-deoxy-N6-[(2S)-succino]adenylate → dZMP + fumarate in the cytosol. RXN-22497, encoded by (S_promiscuus_M_contig5_14777_1) or (S_promiscuus_M_contig5_14778_1) or (S_promiscuus_M_contig10_890_1) or (S_promiscuus_M_contig5_14776_1).

S-(2-succinyl)-L-cysteine degradation
- L-cysteine + fumarate → S-(2-succinyl)-L-cysteine in the cytosol. RXN-22606, no gene assigned.

(3R)-N-[(2S)-1-hydroxy-6-[(3R)-3-isocyanobutanamido]hexan-2-yl]-3-isocyanobutanamide biosynthesis
- crotonate + a soluble [acyl-carrier protein] + ATP → a crotonyl-[acp] + AMP + diphosphate in the cytosol. medium-chain fatty acid-CoA ligase, encoded by S_promiscuus_M_contig36_11126_1.
- (3R)-3-isocyanylbutanoate + a soluble [acyl-carrier protein] + ATP → a (3R)-3-isocyanylbutanoyl-[acp] + AMP + diphosphate in the cytosol. medium-chain fatty acid-CoA ligase, encoded by S_promiscuus_M_contig36_11126_1.

tRNA-uridine 2-thiolation and selenation (bacteria)
- L-cysteine + a [TusA]-L-cysteine → L-alanine + a [TusA sulfur-carrier protein]-S-sulfanyl-L-cysteine in the cytosol. RXN-22700, encoded by (S_promiscuus_M_contig37_11386_1) or (S_promiscuus_M_contig19_4346_1) or (S_promiscuus_M_contig19_4581_1).

gallate degradation I
- 2-hydroxy-4-oxobutane-1,2,4-tricarboxylate ⇌ pyruvate + oxaloacetate in the cytosol. 4-Hydroxy-4-carboxymethyl-2-oxoglutarate pyruvate-lyase, encoded by S_promiscuus_M_contig12_1847_1.

gallate degradation II
- 2-hydroxy-4-oxobutane-1,2,4-tricarboxylate ⇌ pyruvate + oxaloacetate in the cytosol. 4-Hydroxy-4-carboxymethyl-2-oxoglutarate pyruvate-lyase, encoded by S_promiscuus_M_contig12_1847_1.

protocatechuate degradation I (meta-cleavage pathway)
- 2-hydroxy-4-oxobutane-1,2,4-tricarboxylate ⇌ pyruvate + oxaloacetate in the cytosol. 4-Hydroxy-4-carboxymethyl-2-oxoglutarate pyruvate-lyase, encoded by S_promiscuus_M_contig12_1847_1.

methylgallate degradation
- 2-hydroxy-4-oxobutane-1,2,4-tricarboxylate ⇌ pyruvate + oxaloacetate in the cytosol. 4-Hydroxy-4-carboxymethyl-2-oxoglutarate pyruvate-lyase, encoded by S_promiscuus_M_contig12_1847_1.

propanoyl-CoA degradation II
- 3-oxopropanoate + coenzyme A + NAD+ → acetyl-CoA + CO2 + NADH in the cytosol. 3-Oxopropanoate:NAD+ oxidoreductase (decarboxylating,, encoded by (S_promiscuus_M_contig32_10188_1) or (S_promiscuus_M_contig9_18880_1) or (S_promiscuus_M_contig16_3444_1) or (S_promiscuus_M_contig58_15838_1).
- 3-hydroxypropanoyl-CoA + H2O → H+ + 3-hydroxypropanoate + coenzyme A in the cytosol. rxn02261, encoded by (S_promiscuus_M_contig22_6404_1) or (S_promiscuus_M_contig8_18341_1).

beta-alanine degradation II
- 3-oxopropanoate + coenzyme A + NAD+ → acetyl-CoA + CO2 + NADH in the cytosol. 3-Oxopropanoate:NAD+ oxidoreductase (decarboxylating,, encoded by (S_promiscuus_M_contig32_10188_1) or (S_promiscuus_M_contig9_18880_1) or (S_promiscuus_M_contig16_3444_1) or (S_promiscuus_M_contig58_15838_1).

beta-alanine degradation I
- 3-oxopropanoate + coenzyme A + NAD+ → acetyl-CoA + CO2 + NADH in the cytosol. 3-Oxopropanoate:NAD+ oxidoreductase (decarboxylating,, encoded by (S_promiscuus_M_contig32_10188_1) or (S_promiscuus_M_contig9_18880_1) or (S_promiscuus_M_contig16_3444_1) or (S_promiscuus_M_contig58_15838_1).

echinatin biosynthesis
- isoliquiritigenin → (2S)-liquiritigenin in the cytosol. flavanone lyase (decyclizing), encoded by S_promiscuus_M_contig3_9176_1.

isoflavonoid biosynthesis I
- isoliquiritigenin → (2S)-liquiritigenin in the cytosol. flavanone lyase (decyclizing), encoded by S_promiscuus_M_contig3_9176_1.

canavanine degradation
- L-canavanine + H2O → H+ + L-canaline + urea in the cytosol. RXN-34, encoded by (S_promiscuus_M_contig48_14029_1) or (S_promiscuus_M_contig53_15395_1).